Organism: Bordetella genomosp. 12. Proteins placed by automatic annotation (unreviewed entries).

Member: apolipoprotein N-acyltransferase (EC 2.3.1.269). Genes: lnt (CAL22_14525, A0A261VBF1)
  N-terminal S-1,2-diacyl-sn-glyceryl-L-cysteinyl-[lipoprotein] + a glycerophospholipid = N-acyl-S-1,2-diacyl-sn-glyceryl-L-cysteinyl-[lipoprotein] + a 2-acyl-sn-glycero-3-phospholipid + H(+) [RHEA:48228]

Pathway: lipoprotein biosynthesis (N-acyl transfer) (protein modification) in Bordetella genomosp. 12.
